Organism: Sphingobium wenxiniae LL03. Proteins placed by automatic annotation (unreviewed entries).

Sub-pathway: AMP from ADP
Step 1 of 1: adenylate kinase (EC 2.7.4.3). Genes: adk (L485_10520, T0HVE8)
  AMP + ATP = 2 ADP [RHEA:12973]

Sub-pathway: AMP from adenine
Step 1 of 1: adenine phosphoribosyltransferase (EC 2.4.2.7). Genes: apt (L485_10600, T0HQB0)
  AMP + diphosphate = 5-phospho-alpha-D-ribose 1-diphosphate + adenine [RHEA:16609]

Pathway: AMP biosynthesis via salvage pathway (purine metabolism) in Sphingobium wenxiniae LL03.
